A KEGG organism pathway
Organism: Trematomus bernacchii (emerald rockcod) (Eukaryotes > Animals > Fishes > other Teleostei)
Genes are placed on KEGG's reference pathway by orthology. The organism may not use every step.

## Reaction sequence 1
1. Acetyl-[acyl-carrier protein] + Malonyl-[acyl-carrier protein] => Acetoacetyl-[acp]. Acetyl-[acyl-carrier protein] + Malonyl-[acyl-carrier protein] <=> Acetoacetyl-[acp] + CO2 + Acyl-carrier protein (R04355, EC 2.3.1.179, 2.3.1.85). Catalysed by fatty acid synthase, animal type: fasn (117482581); 3-oxoacyl-[acyl-carrier-protein] synthase II: oxsm (117482847).
2. Acetoacetyl-[acp] <=> (3R)-3-Hydroxybutanoyl-[acyl-carrier protein]. (3R)-3-Hydroxybutanoyl-[acyl-carrier protein] + NADP+ <=> Acetoacetyl-[acp] + NADPH + H+ (R04533, EC 2.3.1.85). Catalysed by fatty acid synthase, animal type: fasn.
3. (3R)-3-Hydroxybutanoyl-[acyl-carrier protein] <=> But-2-enoyl-[acyl-carrier protein]. (3R)-3-Hydroxybutanoyl-[acyl-carrier protein] <=> But-2-enoyl-[acyl-carrier protein] + H2O (R04428, EC 2.3.1.85, 4.2.1.-). Catalysed by fatty acid synthase, animal type: fasn; 3-hydroxyacyl-thioester dehydratase, animal type: rpp14 (117497889).
4. But-2-enoyl-[acyl-carrier protein] <=> Butyryl-[acp]. Butyryl-[acp] + NADP+ <=> But-2-enoyl-[acyl-carrier protein] + NADPH + H+ (R04430, EC 2.3.1.85, 1.3.1.-). Catalysed by fatty acid synthase, animal type: fasn; mitochondrial enoyl-[acyl-carrier protein] reductase / trans-2-enoyl-CoA reductase: 117468474, mecr (117468475).
5. Butyryl-[acp] + Malonyl-[acyl-carrier protein] => 3-Oxohexanoyl-[acp]. Butyryl-[acp] + Malonyl-[acyl-carrier protein] <=> 3-Oxohexanoyl-[acp] + CO2 + Acyl-carrier protein (R04952, EC 2.3.1.179, 2.3.1.85). Catalysed by fatty acid synthase, animal type: fasn; 3-oxoacyl-[acyl-carrier-protein] synthase II: oxsm.
6. 3-Oxohexanoyl-[acp] <=> (3R)-3-Hydroxyhexanoyl-[acyl-carrier protein]. (3R)-3-Hydroxyhexanoyl-[acyl-carrier protein] + NADP+ <=> 3-Oxohexanoyl-[acp] + NADPH + H+ (R04953, EC 2.3.1.85). Catalysed by fatty acid synthase, animal type: fasn.
7. (3R)-3-Hydroxyhexanoyl-[acyl-carrier protein] <=> trans-Hex-2-enoyl-[acp]. (3R)-3-Hydroxyhexanoyl-[acyl-carrier protein] <=> trans-Hex-2-enoyl-[acp] + H2O (R04954, EC 2.3.1.85, 4.2.1.-). Catalysed by fatty acid synthase, animal type: fasn; 3-hydroxyacyl-thioester dehydratase, animal type: rpp14.
8. trans-Hex-2-enoyl-[acp] <=> Hexanoyl-[acp]. Hexanoyl-[acp] + NADP+ <=> trans-Hex-2-enoyl-[acp] + NADPH + H+ (R04956, EC 2.3.1.85, 1.3.1.-). Catalysed by fatty acid synthase, animal type: fasn; mitochondrial enoyl-[acyl-carrier protein] reductase / trans-2-enoyl-CoA reductase: 117468474, mecr.
9. Hexanoyl-[acp] + Malonyl-[acyl-carrier protein] => 3-Oxooctanoyl-[acp]. Hexanoyl-[acp] + Malonyl-[acyl-carrier protein] <=> 3-Oxooctanoyl-[acp] + CO2 + Acyl-carrier protein (R04957, EC 2.3.1.179, 2.3.1.85). Catalysed by fatty acid synthase, animal type: fasn; 3-oxoacyl-[acyl-carrier-protein] synthase II: oxsm.
10. 3-Oxooctanoyl-[acp] <=> (3R)-3-Hydroxyoctanoyl-[acyl-carrier protein]. (3R)-3-Hydroxyoctanoyl-[acyl-carrier protein] + NADP+ <=> 3-Oxooctanoyl-[acp] + NADPH + H+ (R04536, EC 2.3.1.85). Catalysed by fatty acid synthase, animal type: fasn.
11. (3R)-3-Hydroxyoctanoyl-[acyl-carrier protein] <=> trans-Oct-2-enoyl-[acp]. (3R)-3-Hydroxyoctanoyl-[acyl-carrier protein] <=> trans-Oct-2-enoyl-[acp] + H2O (R04537, EC 2.3.1.85, 4.2.1.-). Catalysed by fatty acid synthase, animal type: fasn; 3-hydroxyacyl-thioester dehydratase, animal type: rpp14.
12. trans-Oct-2-enoyl-[acp] <=> Octanoyl-[acp]. Octanoyl-[acp] + NADP+ <=> trans-Oct-2-enoyl-[acp] + NADPH + H+ (R04959, EC 2.3.1.85, 1.3.1.-). Catalysed by fatty acid synthase, animal type: fasn; mitochondrial enoyl-[acyl-carrier protein] reductase / trans-2-enoyl-CoA reductase: 117468474, mecr.
13. Octanoyl-[acp] + Malonyl-[acyl-carrier protein] => 3-Oxodecanoyl-[acp]. Octanoyl-[acp] + Malonyl-[acyl-carrier protein] <=> 3-Oxodecanoyl-[acp] + CO2 + Acyl-carrier protein (R04960, EC 2.3.1.179, 2.3.1.85). Catalysed by fatty acid synthase, animal type: fasn; 3-oxoacyl-[acyl-carrier-protein] synthase II: oxsm.
14. 3-Oxodecanoyl-[acp] <=> (3R)-3-Hydroxydecanoyl-[acyl-carrier protein]. (3R)-3-Hydroxydecanoyl-[acyl-carrier protein] + NADP+ <=> 3-Oxodecanoyl-[acp] + NADPH (R04534, EC 2.3.1.85). Catalysed by fatty acid synthase, animal type: fasn.
15. (3R)-3-Hydroxydecanoyl-[acyl-carrier protein] <=> trans-Dec-2-enoyl-[acp]. (3R)-3-Hydroxydecanoyl-[acyl-carrier protein] <=> trans-Dec-2-enoyl-[acp] + H2O (R04535, EC 2.3.1.85, 4.2.1.-). Catalysed by fatty acid synthase, animal type: fasn; 3-hydroxyacyl-thioester dehydratase, animal type: rpp14.
16. trans-Dec-2-enoyl-[acp] <=> Decanoyl-[acp]. Decanoyl-[acp] + NADP+ <=> trans-Dec-2-enoyl-[acp] + NADPH + H+ (R04962, EC 2.3.1.85, 1.3.1.-). Catalysed by fatty acid synthase, animal type: fasn; mitochondrial enoyl-[acyl-carrier protein] reductase / trans-2-enoyl-CoA reductase: 117468474, mecr.
17. Decanoyl-[acp] + Malonyl-[acyl-carrier protein] => 3-Oxododecanoyl-[acp]. Decanoyl-[acp] + Malonyl-[acyl-carrier protein] <=> 3-Oxododecanoyl-[acp] + CO2 + Acyl-carrier protein (R04963, EC 2.3.1.179, 2.3.1.85). Catalysed by fatty acid synthase, animal type: fasn; 3-oxoacyl-[acyl-carrier-protein] synthase II: oxsm.
18. 3-Oxododecanoyl-[acp] <=> (3R)-3-Hydroxydodecanoyl-[acyl-carrier protein]. (3R)-3-Hydroxydodecanoyl-[acyl-carrier protein] + NADP+ <=> 3-Oxododecanoyl-[acp] + NADPH + H+ (R04964, EC 2.3.1.85). Catalysed by fatty acid synthase, animal type: fasn.
19. (3R)-3-Hydroxydodecanoyl-[acyl-carrier protein] <=> trans-Dodec-2-enoyl-[acp]. (3R)-3-Hydroxydodecanoyl-[acyl-carrier protein] <=> trans-Dodec-2-enoyl-[acp] + H2O (R04965, EC 2.3.1.85, 4.2.1.-). Catalysed by fatty acid synthase, animal type: fasn; 3-hydroxyacyl-thioester dehydratase, animal type: rpp14.
20. trans-Dodec-2-enoyl-[acp] <=> Dodecanoyl-[acyl-carrier protein]. Dodecanoyl-[acyl-carrier protein] + NADP+ <=> trans-Dodec-2-enoyl-[acp] + NADPH + H+ (R04725, EC 2.3.1.85, 1.3.1.-). Catalysed by fatty acid synthase, animal type: fasn; mitochondrial enoyl-[acyl-carrier protein] reductase / trans-2-enoyl-CoA reductase: 117468474, mecr.
21. Dodecanoyl-[acyl-carrier protein] + Malonyl-[acyl-carrier protein] => 3-Oxotetradecanoyl-[acp]. Dodecanoyl-[acyl-carrier protein] + Malonyl-[acyl-carrier protein] <=> 3-Oxotetradecanoyl-[acp] + CO2 + Acyl-carrier protein (R04726, EC 2.3.1.179, 2.3.1.85). Catalysed by fatty acid synthase, animal type: fasn; 3-oxoacyl-[acyl-carrier-protein] synthase II: oxsm.
22. 3-Oxotetradecanoyl-[acp] <=> (3R)-3-Hydroxytetradecanoyl-[acyl-carrier protein]. (3R)-3-Hydroxytetradecanoyl-[acyl-carrier protein] + NADP+ <=> 3-Oxotetradecanoyl-[acp] + NADPH + H+ (R04566, EC 2.3.1.85). Catalysed by fatty acid synthase, animal type: fasn.
23. (3R)-3-Hydroxytetradecanoyl-[acyl-carrier protein] <=> trans-Tetradec-2-enoyl-[acp]. (3R)-3-Hydroxytetradecanoyl-[acyl-carrier protein] <=> trans-Tetradec-2-enoyl-[acp] + H2O (R04568, EC 2.3.1.85, 4.2.1.-). Catalysed by fatty acid synthase, animal type: fasn; 3-hydroxyacyl-thioester dehydratase, animal type: rpp14.
24. trans-Tetradec-2-enoyl-[acp] <=> Tetradecanoyl-[acp]. Tetradecanoyl-[acp] + NADP+ <=> trans-Tetradec-2-enoyl-[acp] + NADPH + H+ (R04967, EC 2.3.1.85, 1.3.1.-). Catalysed by fatty acid synthase, animal type: fasn; mitochondrial enoyl-[acyl-carrier protein] reductase / trans-2-enoyl-CoA reductase: 117468474, mecr.
25. Tetradecanoyl-[acp] + Malonyl-[acyl-carrier protein] => 3-Oxohexadecanoyl-[acp]. Tetradecanoyl-[acp] + Malonyl-[acyl-carrier protein] <=> 3-Oxohexadecanoyl-[acp] + CO2 + Acyl-carrier protein (R04968, EC 2.3.1.179, 2.3.1.85). Catalysed by fatty acid synthase, animal type: fasn; 3-oxoacyl-[acyl-carrier-protein] synthase II: oxsm.
26. 3-Oxohexadecanoyl-[acp] <=> (3R)-3-Hydroxypalmitoyl-[acyl-carrier protein]. (3R)-3-Hydroxypalmitoyl-[acyl-carrier protein] + NADP+ <=> 3-Oxohexadecanoyl-[acp] + NADPH + H+ (R04543, EC 2.3.1.85). Catalysed by fatty acid synthase, animal type: fasn.
27. (3R)-3-Hydroxypalmitoyl-[acyl-carrier protein] <=> trans-Hexadec-2-enoyl-[acp]. (3R)-3-Hydroxypalmitoyl-[acyl-carrier protein] <=> trans-Hexadec-2-enoyl-[acp] + H2O (R04544, EC 2.3.1.85, 4.2.1.-). Catalysed by fatty acid synthase, animal type: fasn; 3-hydroxyacyl-thioester dehydratase, animal type: rpp14.
28. trans-Hexadec-2-enoyl-[acp] <=> Hexadecanoyl-[acp]. Hexadecanoyl-[acp] + NADP+ <=> trans-Hexadec-2-enoyl-[acp] + NADPH + H+ (R04970, EC 2.3.1.85, 1.3.1.-). Catalysed by fatty acid synthase, animal type: fasn; mitochondrial enoyl-[acyl-carrier protein] reductase / trans-2-enoyl-CoA reductase: 117468474, mecr.

## Reaction sequence 2
1. Acetyl-CoA <=> Malonyl-CoA. ATP + Acetyl-CoA + HCO3- <=> ADP + Orthophosphate + Malonyl-CoA (R00742, EC 6.4.1.2). Catalysed by acetyl-CoA carboxylase / biotin carboxylase 2: acacb (117476000); acetyl-CoA carboxylase / biotin carboxylase 1: acaca (117500297).
2. Malonyl-CoA => Malonyl-[acyl-carrier protein]. Malonyl-CoA + Acyl-carrier protein <=> CoA + Malonyl-[acyl-carrier protein] (R01626, EC 2.3.1.39, 2.3.1.85). Catalysed by [acyl-carrier-protein] S-malonyltransferase: mcat (117485044); fatty acid synthase, animal type: fasn.
3. From the substrate of step 1: Acetyl-CoA => Acetyl-[acyl-carrier protein]. Acetyl-CoA + Acyl-carrier protein <=> CoA + Acetyl-[acyl-carrier protein] (R01624, EC 2.3.1.85). Catalysed by fatty acid synthase, animal type: fasn.
4. Acetyl-[acyl-carrier protein] + Malonyl-[acyl-carrier protein] => Acetoacetyl-[acp]. Reaction R04355 (fasn, oxsm), as in step 1 of reaction sequence 1.

## Further reactions
  Hexadecanoic acid => Palmitoyl-CoA. ATP + Hexadecanoic acid + CoA <=> AMP + Palmitoyl-CoA + Diphosphate (R01280, EC 6.2.1.3). Catalysed by long-chain-fatty-acid---CoA ligase: acsl5 (117473286), acsl4a (117475153), 117475262, acsl3a (117475898), acsl1a (117481699), acsl3b (117488415), acsl6 (117490392), acsl2 (117496797); long-chain-fatty-acid---CoA ligase: 117473030, 117473031, 117473085, 117473086, acsbg1 (117491283), acsbg2 (117495603).
  Acyl-[acyl-carrier protein] + Malonyl-[acyl-carrier protein] => 3-Oxoacyl-[acyl-carrier protein]. Acyl-[acyl-carrier protein] + Malonyl-[acyl-carrier protein] <=> 3-Oxoacyl-[acyl-carrier protein] + CO2 + Acyl-carrier protein (R02768, EC 2.3.1.179). Catalysed by 3-oxoacyl-[acyl-carrier-protein] synthase II: oxsm.
  (3R)-3-Hydroxyacyl-[acyl-carrier protein] <=> trans-2,3-Dehydroacyl-[acyl-carrier protein]. (3R)-3-Hydroxyacyl-[acyl-carrier protein] <=> trans-2,3-Dehydroacyl-[acyl-carrier protein] + H2O (R10208, EC 4.2.1.-). Catalysed by 3-hydroxyacyl-thioester dehydratase, animal type: rpp14.
  trans-2,3-Dehydroacyl-[acyl-carrier protein] <=> Acyl-[acyl-carrier protein]. Acyl-[acyl-carrier protein] + NADP+ <=> trans-2,3-Dehydroacyl-[acyl-carrier protein] + NADPH + H+ (R01404, EC 1.3.1.-). Catalysed by fatty acid synthase, animal type: fasn; mitochondrial enoyl-[acyl-carrier protein] reductase / trans-2-enoyl-CoA reductase: 117468474, mecr.
  Hexadecanoyl-[acp] + Malonyl-[acyl-carrier protein] => 3-Oxostearoyl-[acp]. Hexadecanoyl-[acp] + Malonyl-[acyl-carrier protein] <=> 3-Oxostearoyl-[acp] + Acyl-carrier protein + CO2 (R07762, EC 2.3.1.179). Catalysed by 3-oxoacyl-[acyl-carrier-protein] synthase II: oxsm.
  Octanoyl-[acp] => Octanoic acid. Octanoyl-[acp] + H2O <=> Acyl-carrier protein + Octanoic acid (R08157, EC 3.1.2.21). Catalysed by medium-chain acyl-[acyl-carrier-protein] hydrolase: olah (117477937).
  Decanoyl-[acp] => Decanoic acid. Decanoyl-[acp] + H2O <=> Acyl-carrier protein + Decanoic acid (R08158, EC 3.1.2.21). Catalysed by medium-chain acyl-[acyl-carrier-protein] hydrolase: olah.
  Dodecanoyl-[acyl-carrier protein] => Dodecanoic acid. Dodecanoyl-[acyl-carrier protein] + H2O <=> Acyl-carrier protein + Dodecanoic acid (R04014, EC 3.1.2.21). Catalysed by medium-chain acyl-[acyl-carrier-protein] hydrolase: olah.
  Tetradecanoyl-[acp] => Tetradecanoic acid. Tetradecanoyl-[acp] + H2O <=> Acyl-carrier protein + Tetradecanoic acid (R08159, EC 3.1.2.14). Catalysed by fatty acid synthase, animal type: fasn.
  Hexadecanoyl-[acp] => Hexadecanoic acid. Hexadecanoyl-[acp] + H2O <=> Acyl-carrier protein + Hexadecanoic acid (R01706, EC 2.3.1.85). Catalysed by fatty acid synthase, animal type: fasn.
  Malonyl-CoA + Acetyl-CoA => Long-chain fatty acid. Acetyl-CoA + n Malonyl-CoA + 2n NADPH + 2n H+ <=> Long-chain fatty acid + n CO2 + 2n NADP+ + (n+1) CoA + n H2O (R05188, EC 2.3.1.85). Catalysed by fatty acid synthase, animal type: fasn.
  Long-chain fatty acid => Long-chain acyl-CoA. ATP + Long-chain fatty acid + CoA <=> AMP + Diphosphate + Long-chain acyl-CoA (R00390, EC 6.2.1.3). Catalysed by long-chain-fatty-acid---CoA ligase: acsl5, acsl4a, 117475262, acsl3a, acsl1a, acsl3b, acsl6, acsl2; long-chain-fatty-acid---CoA ligase: 117473030, 117473031, 117473085, 117473086, acsbg1, acsbg2.
  Malonate => Malonyl-CoA. ATP + Malonate + CoA <=> AMP + Diphosphate + Malonyl-CoA (R12300, EC 6.2.1.76, 6.2.1.-). Catalysed by malonyl-CoA/methylmalonyl-CoA synthetase: acsf3 (117471183).
  Long-chain acyl-[acyl-carrier protein] => Long-chain fatty acid. Long-chain acyl-[acyl-carrier protein] + H2O <=> Acyl-carrier protein + Long-chain fatty acid (R12329, EC 3.1.2.21). Catalysed by medium-chain acyl-[acyl-carrier-protein] hydrolase: olah.

## Other genes on the map
  hsd17b8 (117477505): estradiol 17-beta-dehydrogenase 8 [K13370; EC 1.1.1.62, 1.1.1.239]

The pathway described above: Fatty acid biosynthesis - Trematomus bernacchii (emerald rockcod)
KEGG pathway tben00061
Class: Metabolism > Lipid metabolism

## Modules complete in this genome
  beta-Oxidation, acyl-CoA synthesis (M00086)
  Fatty acid biosynthesis, initiation (M00082)
  Fatty acid biosynthesis, elongation (M00083)
